A KEGG organism pathway
Organism: Caldimicrobium thiodismutans (Prokaryotes > Bacteria > Thermodesulfobacteriota > Caldimicrobium)
Derived from the reference map by orthology, which does not show that the pathway is active here.

Reactions:
D-Mannose 6-phosphate <=> D-Mannose 1-phosphate (R01818, EC 5.4.2.8). Catalysed by phosphomannomutase / phosphoglucomutase: THC_1526.
D-Fructose 6-phosphate => D-Fructose 1,6-bisphosphate. ATP + D-Fructose 6-phosphate <=> ADP + D-Fructose 1,6-bisphosphate (R00756, EC 2.7.1.11). Catalysed by 6-phosphofructokinase 1: THC_1161.
D-Fructose 1,6-bisphosphate => D-Fructose 6-phosphate. D-Fructose 1,6-bisphosphate + H2O <=> D-Fructose 6-phosphate + Orthophosphate (R00762, EC 3.1.3.11). Catalysed by fructose 1,6-bisphosphate aldolase/phosphatase: THC_0172.
D-Fructose 1,6-bisphosphate <=> D-Glyceraldehyde 3-phosphate. D-Fructose 1,6-bisphosphate <=> Glycerone phosphate + D-Glyceraldehyde 3-phosphate (R01068, EC 4.1.2.13). Catalysed by fructose 1,6-bisphosphate aldolase/phosphatase: THC_0172; fructose-bisphosphate aldolase, class II: THC_1485.
D-Glyceraldehyde 3-phosphate <=> Glycerone phosphate (R01015, EC 5.3.1.1). Catalysed by triosephosphate isomerase (TIM): THC_1294.
D-Fructose 1-phosphate <=> Glycerone phosphate + D-Glyceraldehyde (R02568, EC 4.1.2.13). Catalysed by fructose 1,6-bisphosphate aldolase/phosphatase: THC_0172; fructose-bisphosphate aldolase, class II: THC_1485.
L-Fuculose 1-phosphate => (S)-Lactaldehyde + Glycerone phosphate. L-Fuculose 1-phosphate <=> Glycerone phosphate + (S)-Lactaldehyde (R02262, EC 4.1.2.17). Catalysed by L-fuculose-phosphate aldolase: THC_1245.
D-Allose 6-phosphate <=> D-Allulose 6-phosphate (R09030, EC 5.3.1.6). Catalysed by ribose 5-phosphate isomerase B: THC_0264.

Name of this pathway: Fructose and mannose metabolism - Caldimicrobium thiodismutans
KEGG pathway cthi00051
Class: Metabolism > Carbohydrate metabolism
